# Thiamine metabolism - Burkholderia cenocepacia H111
KEGG pathway bceo00730
Organism: Burkholderia cenocepacia H111 (Prokaryotes > Bacteria > Betaproteobacteria > Burkholderia)
The steps and any description are KEGG's general ones. This genome's genes are matched to them by orthology.
Class: Metabolism > Metabolism of cofactors and vitamins

Thiamine biosynthesis, prokaryotes, AIR (+ DXP/glycine) => TMP/TPP (module M00895, partly present):
Step 1: Sulfur-carrier protein => Adenylyl-[sulfur-carrier protein]. Reaction R07459. No gene is listed for this step.
Step 2: Adenylyl-[sulfur-carrier protein] => Thiocarboxy-[sulfur-carrier protein]. Reaction R07461. No gene is listed for this step.
Step 3: New starting compound: Glycine => Iminoglycine. Glycine + Oxygen <=> Iminoglycine + Hydrogen peroxide (R07463, EC 1.4.3.19). Catalysed by glycine oxidase: thiO (I35_0288).
Step 4: 1-Deoxy-D-xylulose 5-phosphate + Iminoglycine + Thiocarboxy-[sulfur-carrier protein] => 2-[(2R,5Z)-2-Carboxy-4-methylthiazol-5(2H)-ylidene]ethyl phosphate. 1-Deoxy-D-xylulose 5-phosphate + Iminoglycine + Thiocarboxy-[sulfur-carrier protein] <=> 2-[(2R,5Z)-2-Carboxy-4-methylthiazol-5(2H)-ylidene]ethyl phosphate + Sulfur-carrier protein + 2 H2O (R10247, EC 2.8.1.10). Catalysed by thiazole synthase: thiG (I35_0290).
Step 5: 2-[(2R,5Z)-2-Carboxy-4-methylthiazol-5(2H)-ylidene]ethyl phosphate => 2-(2-Carboxy-4-methylthiazol-5-yl)ethyl phosphate. Reaction R09977. No gene is listed for this step.
Step 6: New starting compound: Aminoimidazole ribotide => 4-Amino-2-methyl-5-(phosphooxymethyl)pyrimidine. Aminoimidazole ribotide + S-Adenosyl-L-methionine <=> 4-Amino-2-methyl-5-(phosphooxymethyl)pyrimidine + 5'-Deoxyadenosine + L-Methionine + Formate + CO (R03472, EC 4.1.99.17). Catalysed by phosphomethylpyrimidine synthase: thiC (I35_1100).
Step 7: 4-Amino-2-methyl-5-(phosphooxymethyl)pyrimidine => 4-Amino-5-hydroxymethyl-2-methylpyrimidine diphosphate. ATP + 4-Amino-2-methyl-5-(phosphooxymethyl)pyrimidine <=> ADP + 4-Amino-5-hydroxymethyl-2-methylpyrimidine diphosphate (R04509, EC 2.7.4.7). Catalysed by hydroxymethylpyrimidine/phosphomethylpyrimidine kinase: I35_0718, thiD (I35_2038).
Step 8: 4-Amino-5-hydroxymethyl-2-methylpyrimidine diphosphate + 2-(2-Carboxy-4-methylthiazol-5-yl)ethyl phosphate => Thiamin monophosphate. 4-Amino-5-hydroxymethyl-2-methylpyrimidine diphosphate + 2-(2-Carboxy-4-methylthiazol-5-yl)ethyl phosphate <=> Thiamin monophosphate + Diphosphate + CO2 (R10712, EC 2.5.1.3). Catalysed by thiamine-phosphate pyrophosphorylase: thiE (I35_0291), I35_4795.
Step 9: Thiamin monophosphate => Thiamin diphosphate. ATP + Thiamin monophosphate <=> ADP + Thiamin diphosphate (R00617, EC 2.7.4.16). Catalysed by thiamine-monophosphate kinase: I35_0479.

Thiamine salvage pathway, HMP/HET => TMP (module M00899, partly present):
Step 1: 5-(2-Hydroxyethyl)-4-methylthiazole => 4-Methyl-5-(2-phosphooxyethyl)thiazole. Reaction R04448. No gene is listed for this step.
Step 2: New starting compound: 4-Amino-5-hydroxymethyl-2-methylpyrimidine => 4-Amino-2-methyl-5-(phosphooxymethyl)pyrimidine. ATP + 4-Amino-5-hydroxymethyl-2-methylpyrimidine <=> ADP + 4-Amino-2-methyl-5-(phosphooxymethyl)pyrimidine (R03471, EC 2.7.1.49). Catalysed by hydroxymethylpyrimidine/phosphomethylpyrimidine kinase: I35_0718, thiD.
Step 3: 4-Amino-2-methyl-5-(phosphooxymethyl)pyrimidine => 4-Amino-5-hydroxymethyl-2-methylpyrimidine diphosphate. Reaction R04509 (I35_0718, thiD), as in step 7 of module M00895.
Step 4: 4-Amino-5-hydroxymethyl-2-methylpyrimidine diphosphate + 4-Methyl-5-(2-phosphooxyethyl)thiazole => Thiamin monophosphate. 4-Amino-5-hydroxymethyl-2-methylpyrimidine diphosphate + 4-Methyl-5-(2-phosphooxyethyl)thiazole <=> Diphosphate + Thiamin monophosphate (R03223, EC 2.5.1.3). Catalysed by thiamine-phosphate pyrophosphorylase: thiE, I35_4795.

Further reactions:
  Thiamin monophosphate => Thiamine. Thiamin monophosphate + H2O <=> Thiamine + Orthophosphate (R02135, EC 3.1.3.1, 3.1.3.100). Catalysed by alkaline phosphatase: I35_4294, I35_4295; ribosome biogenesis GTPase / thiamine phosphate phosphatase: I35_0942.
  Thiamin diphosphate => Thiamin monophosphate. Thiamin diphosphate + H2O <=> Thiamin monophosphate + Orthophosphate (R00615, EC 3.6.1.-). Catalysed by ribosome biogenesis GTPase / thiamine phosphate phosphatase: I35_0942.
  Thiamin diphosphate => Thiamin triphosphate. Thiamin diphosphate + ADP <=> Thiamin triphosphate + AMP (R11319, EC 2.7.4.3). Catalysed by adenylate kinase: I35_2619.
  D-Glyceraldehyde 3-phosphate + Pyruvate => 1-Deoxy-D-xylulose 5-phosphate. Pyruvate + D-Glyceraldehyde 3-phosphate <=> 1-Deoxy-D-xylulose 5-phosphate + CO2 (R05636, EC 2.2.1.7). Catalysed by 1-deoxy-D-xylulose-5-phosphate synthase: dxs (I35_4829).
  [Enzyme]-cysteine + L-Cysteine => [Enzyme]-S-sulfanylcysteine. [Enzyme]-cysteine + L-Cysteine <=> [Enzyme]-S-sulfanylcysteine + L-Alanine (R07460, EC 2.8.1.7). Catalysed by cysteine desulfurase: iscS (I35_2127), I35_4360, I35_4631.

Compounds on the reference map, across all species:
NAD+; Pyridoxal phosphate; Pyruvate; Glycine; Thiamin diphosphate; L-Tyrosine; L-Cysteine; D-Glyceraldehyde 3-phosphate; Thiamine; Thiamin monophosphate; 4-Amino-5-hydroxymethyl-2-methylpyrimidine; Thiamine acetic acid; Thiamin triphosphate; Aminoimidazole ribotide; 5-(2-Hydroxyethyl)-4-methylthiazole; 4-Methyl-5-(2-phosphooxyethyl)thiazole; 4-Amino-2-methyl-5-(phosphooxymethyl)pyrimidine; 4-Amino-5-hydroxymethyl-2-methylpyrimidine diphosphate; Thiamine aldehyde; 1-Deoxy-D-xylulose 5-phosphate; Iminoglycine; Sulfur-carrier protein; [Enzyme]-cysteine; [Enzyme]-S-sulfanylcysteine; Adenylyl-[sulfur-carrier protein]; Thiocarboxy-[sulfur-carrier protein]; N-Formyl-4-amino-5-aminomethyl-2-methylpyrimidine; 2-[(2R,5Z)-2-Carboxy-4-methylthiazol-5(2H)-ylidene]ethyl phosphate; 2-(2-Carboxy-4-methylthiazol-5-yl)ethyl phosphate; 4-Amino-5-aminomethyl-2-methylpyrimidine; ADP-5-ethyl-4-methylthiazole-2-carboxylate

Related pathways:
  Glycolysis / Gluconeogenesis; Purine metabolism; Glycine, serine and threonine metabolism; Cysteine and methionine metabolism; Phenylalanine, tyrosine and tryptophan biosynthesis; Vitamin B6 metabolism
